1-deoxy-D-xylulose 5-phosphate biosynthesis in Bremerella volcania

Class: Metabolic intermediate biosynthesis. Proteins placed by automatic annotation (unreviewed entries).

Sub-pathway: 1-deoxy-D-xylulose 5-phosphate from D-glyceraldehyde 3-phosphate and pyruvate
Step 1 of 1: 1-deoxy-D-xylulose-5-phosphate synthase (EC 2.2.1.7). Genes: dxs (Pan97_19310, A0A518C6R4)
  D-glyceraldehyde 3-phosphate + pyruvate + H(+) = 1-deoxy-D-xylulose 5-phosphate + CO2 [RHEA:12605]
